AGORA2 Arcobacter butzleri ED 1: Vitamin B2 metabolism
Organism: Arcobacter butzleri ED 1
12 reactions and 11 genes.

1. 3,4-Dihydroxy-2-butanone-4-phosphate synthase, EC 4.1.99.12
   D-ribulose 5-phosphate(2-) -> 3,4-dihydroxy-2-butanone 4-phosphate + Formate + H+  (cytosol)
   Genes: 944546.4.1082_6.peg
   MetaNetX MNXR26412

2. riboflavin synthase, EC 2.5.1.9
   4-(1-D-Ribitylamino)-5-aminouracil + 3,4-dihydroxy-2-butanone 4-phosphate -> 6,7-Dimethyl-8-(1-D-ribityl)lumazine + 2 H2O + phosphate  (cytosol)
   Genes: 944546.4.1687_8.peg
   MetaNetX MNXR82301

3. riboflavin synthase, EC 2.5.1.9
   2 6,7-Dimethyl-8-(1-D-ribityl)lumazine -> 4-(1-D-Ribitylamino)-5-aminouracil + Riboflavin  (cytosol)
   Genes: 944546.4.2031_10.peg
   MetaNetX MNXR84099

4. Riboflavin Kinase, EC 2.7.1.26
   ATP + Riboflavin -> ADP + FMN + H+  (cytosol)
   Genes: 944546.4.1677_17_19.peg
   KEGG R00549; MetaNetX MNXR103429

5. FMN Adenylyltransferase, EC 2.7.7.2
   ATP + FMN + H+ -> FAD + Diphosphate  (cytosol)
   Genes: 944546.4.1677_17_19.peg
   Rhea 17240; KEGG R00161; MetaNetX MNXR95501

6. FMN reductase, EC 1.5.1.29
   FMN + H+ + NADH -> Reduced FMN + NAD+  (cytosol)
   Genes: WP_004509758.1 or WP_004510180.1
   MetaNetX MNXR69003

7. diaminohydroxyphosphoribosylaminopryrimidine deaminase (25drapp), EC 3.5.4.26
   2,5-Diamino-6-(ribosylamino)-4-(3H)-pyrimidinone 5-phosphate + H2O + H+ -> 5-Amino-6-(5-phosphoribosylamino)uracil + Ammonium  (cytosol)
   Genes: 944546.4.1863_2_5.peg

8. 5-amino-6-(5-phosphoribosylamino)uracil reductase, EC 1.1.1.193
   5-Amino-6-(5-phosphoribosylamino)uracil + H+ + NADPH -> 5-Amino-6-(5-phosphoribitylamino)uracil + NADP+  (cytosol)
   Genes: 944546.4.1863_2_5.peg
   MetaNetX MNXR745

9. Ferroxidase, EC 1.16.3.1
   4 Fe2+ + 4 H+ + O2 -> 4 Fe3+ + 2 H2O  (cytosol)
   Genes: ABED_RS10030
   MetaNetX MNXR2250

10. GTP cyclohydrolase II, EC 3.5.4.25
   GTP + 3 H2O -> 2,5-Diamino-6-hydroxy-4-(5-phosphoribosylamino)-pyrimidine + Formate + 2 H+ + Diphosphate  (cytosol)
   Genes: 944546.4.1162.peg
   MetaNetX MNXR2835

11. diaminohydroxyphosphoribosylaminopyrimidine deaminase, EC 3.5.4.26
   2,5-Diamino-6-hydroxy-4-(5-phosphoribosylamino)-pyrimidine + H2O + H+ -> 5-Amino-6-(5-phosphoribosylamino)uracil + Ammonium  (cytosol)
   Genes: ABED_RS09535 and ABED_RS09535
   MetaNetX MNXR82287

12. GTP diphosphokinase, EC 2.7.6.5
   ATP + GTP -> AMP + Guanosine 3-diphosphate 5-triphosphate + H+  (cytosol)
   Genes: ABED_RS03085
   MetaNetX MNXR69192